PRPP biosynthesis I

Organism: Oryza sativa aus subgroup
Source: Plant Reactome R-OKA-1119278

Inferred computationally, by protein orthology, from the curated rice pathway; names of forms and residue numbers follow that pathway's proteins.

Part of: Nucleotide metabolism

Steps:

1. ribose-phosphate diphosphokinase
Inputs: ATP + R5P
Outputs: AMP + PRPP
Compartment: cytosol
Catalyst: ribose phosphate diphosphokinase, ribose phosphate diphosphokinase activity (EC 2.7.6.1)
Where:
  R5P = D-ribofuranose 5-phosphate(2-)
  PRPP = 5-O-phosphonato-alpha-D-ribofuranosyl diphosphate(5-)
  ribose phosphate diphosphokinase = any of Homologues of phosphoribosyl transferase (LOC_OS06G41360.1), Homologues of phosphoribosyl transferase (LOC_OS02G03540.1), Os02t0714600-02
  Homologues of phosphoribosyl transferase (LOC_OS06G41360.1) = any of Os06t0617800-01, Os06t0617800-02
  Homologues of phosphoribosyl transferase (LOC_OS02G03540.1) = any of Os02t0127700-02, Os02t0127700-01

Members (5): Os02t0127700-01, Os02t0127700-02, Os02t0714600-02, Os06t0617800-01, Os06t0617800-02